Organism: Clostridium puniceum. Proteins placed by automatic annotation (unreviewed entries).

Member: cysteine desulfurase (EC 2.8.1.7). Genes: iscS_1 (CLPUN_10800, A0A1S8TUP6)
  (sulfur carrier)-H + L-cysteine = (sulfur carrier)-SH + L-alanine [RHEA:43892]

Pathway: iron-sulfur cluster biosynthesis (cofactor biosynthesis) in Clostridium puniceum.
